Organism: Triticum dicoccoides
Source: MapMan bin assignment (PLAZA 5.0)

Genes assigned to this bin (24):
LOC119284505, LOC119289089, LOC119291685, LOC119297017, LOC119323413, LOC119334066, LOC119353592, LOC119362756, TRIDC1AG010550, TRIDC1AG044920, TRIDC1BG050930, TRIDC2AG019260, TRIDC2AG020010, TRIDC2BG023040, TRIDC3AG021410, TRIDC3BG086970, TRIDC4AG053380, TRIDC4AG053450, TRIDC5BG011700, TRIDC5BG076800, TRIDC5BG076860, TRIDC5BG076890, TRIDC7AG022370, TRIDC7BG012720

MapMan bin: RNA biosynthesis > transcriptional regulation > B3  transcription factor superfamily > transcription factor (REM)
Identifier: 15.5.5.2
Parent bin: RNA biosynthesis > transcriptional regulation > B3  transcription factor superfamily
